Hydrogen sulfide biosynthesis in Solimonas fluminis

Class: Sulfur metabolism. Proteins placed by automatic annotation (unreviewed entries).

Sub-pathway: sulfite from sulfate
Step 1 of 3: sulfate adenylyltransferase (EC 2.7.7.4). Genes: sat (C3942_14350, A0A2S5TEN4)
  sulfate + ATP + H(+) = adenosine 5'-phosphosulfate + diphosphate [RHEA:18133]
Step 2 of 3: adenylyl-sulfate kinase (EC 2.7.1.25). Genes: cysC (C3942_02070, A0A2S5TL51)
  adenosine 5'-phosphosulfate + ATP = 3'-phosphoadenylyl sulfate + ADP + H(+) [RHEA:24152]
